# protein C anticoagulant pathway

Organism: Ictidomys tridecemlineatus
Source: Rat Genome Database Pathway Ontology annotations
Evidence codes: ISO sequence orthology

Activated protein C, with the aid of protein S, inhibits F8a and F5a - the important cofactors of the intrinsic tenase and thrombinase complexes, respectively, of coagulation cascade.

Genes annotated directly (6):
- Thbd (thrombomodulin): ISO PMID:23809128
- Proc (protein C, inactivator of coagulation factors Va and VIIIa): ISO PMID:14995995; ISO PMID:23809128
- F5 (coagulation factor V): ISO PMID:15257017
- Pros1 (protein S): ISO PMID:12970121
- F2 (coagulation factor II, thrombin): ISO PMID:12970121
- Procr (protein C receptor): ISO PMID:12970121

Identifier: PW:0000480
Parent terms: is a natural anticoagulant pathway
